Pathway: Methane metabolism - Cutibacterium acnes TypeIA2 P.acn31
KEGG pathway pax00680
Organism: Cutibacterium acnes TypeIA2 P.acn31 (Prokaryotes > Bacteria > Actinomycetota > Cutibacterium)
Genes are placed on KEGG's reference pathway by orthology. The organism may not use every step.
Class: Metabolism > Energy metabolism

Methane is metabolized principally by methanotrophs and methanogens in the global carbon cycle. Methanotrophs consume methane as the only source of carbon, while methanogens produce methane as a metabolic byproduct. Methylotrophs, which are microorganisms that can obtain energy for growth by oxidizing one-carbon compounds, such as methanol and methane, are situated between methanotrophs and methanogens. Methanogens can obtain energy for growth by converting a limited number of substrates to methane under anaerobic conditions. Three types of methanogenic pathways are known: CO2 to methane, methanol to methane, and acetate to methane. Methanogens use 2-mercaptoethanesulfonate (CoM; coenzyme M) as the terminal methyl carrier in methanogenesis and have four enzymes for CoM biosynthesis. Coenzyme B-Coenzyme M heterodisulfide reductase (Hdr), requiring for the final reaction steps of methanogenic pathway, is divided into two types: cytoplasmic HdrABC in most methanogens and membrane-bound HdrED in Methanosarcina species. In methanotrophs and methyltrophs methane is oxidized to form formaldehyde, which is at the diverging point for further oxidation to CO2 for energy source and assimilation for biosynthesis. There are three pathways that convert formaldehyde to C2 or C3 compounds: serine pathway, ribulose monophosphate pathway, and xylulose monophosphate pathway. The first two pathways are found in prokaryotes and the third is found in yeast. As a special case of methylotrophs, various amines can be used as carbon sources in trimethylamine metabolism.

[Serine biosynthesis, glycerate-3P => serine (module M00020, complete in this genome)]
(1) 3-Phospho-D-glycerate => 3-Phosphonooxypyruvate. 3-Phospho-D-glycerate + NAD+ <=> 3-Phosphonooxypyruvate + NADH + H+ (R01513, EC 1.1.1.95). Catalysed by D-3-phosphoglycerate dehydrogenase / 2-oxoglutarate reductase: TIA2EST36_06305.
(2) 3-Phosphonooxypyruvate => O-Phospho-L-serine. O-Phospho-L-serine + 2-Oxoglutarate <=> 3-Phosphonooxypyruvate + L-Glutamate (R04173, EC 2.6.1.52). Catalysed by phosphoserine aminotransferase: TIA2EST36_02380.
(3) O-Phospho-L-serine => L-Serine. O-Phospho-L-serine + H2O <=> L-Serine + Orthophosphate (R00582, EC 3.1.3.3). Catalysed by phosphoserine phosphatase: TIA2EST36_10015.

[Formaldehyde assimilation, ribulose monophosphate pathway (module M00345, partly present)]
(1) D-Ribulose 5-phosphate + Formaldehyde => D-arabino-Hex-3-ulose 6-phosphate. Reaction R05338. No gene is listed for this step.
(2) D-arabino-Hex-3-ulose 6-phosphate => D-Fructose 6-phosphate. Reaction R05339. No gene is listed for this step.
(3) D-Fructose 6-phosphate => D-Fructose 1,6-bisphosphate. ATP + D-Fructose 6-phosphate <=> ADP + D-Fructose 1,6-bisphosphate (R00756, EC 2.7.1.11). Catalysed by 6-phosphofructokinase 1: TIA2EST36_11085; 6-phosphofructokinase 2: TIA2EST36_00735; ATP-dependent phosphofructokinase / diphosphate-dependent phosphofructokinase: TIA2EST36_00455.
(4) D-Fructose 1,6-bisphosphate <=> D-Glyceraldehyde 3-phosphate. D-Fructose 1,6-bisphosphate <=> Glycerone phosphate + D-Glyceraldehyde 3-phosphate (R01068, EC 4.1.2.13). Catalysed by fructose-bisphosphate aldolase, class I: TIA2EST36_09885; fructose-bisphosphate aldolase, class II: TIA2EST36_09820.

[Further reactions]
  Glycine => L-Serine. 5,10-Methylenetetrahydrofolate + Glycine + H2O <=> Tetrahydrofolate + L-Serine (R00945, EC 2.1.2.1). Catalysed by glycine hydroxymethyltransferase: TIA2EST36_01835.
  2-Phospho-D-glycerate <=> Phosphoenolpyruvate. 2-Phospho-D-glycerate <=> Phosphoenolpyruvate + H2O (R00658, EC 4.2.1.11). Catalysed by enolase 1/2/3: eno (TIA2EST36_02705).
  Oxaloacetate => (S)-Malate. (S)-Malate + NAD+ <=> Oxaloacetate + NADH + H+ (R00342, EC 1.1.1.37). Catalysed by malate dehydrogenase: TIA2EST36_08530.
  (2R)-3-Sulfolactate => 3-Sulfopyruvate. (2R)-3-Sulfolactate + NAD+ <=> 3-Sulfopyruvate + NADH + H+ (R07136, EC 1.1.1.37). Catalysed by malate dehydrogenase: TIA2EST36_08530.
  L-Serine => 5,10-Methylenetetrahydromethanopterin. L-Serine + 5,6,7,8-Tetrahydromethanopterin <=> 5,10-Methylenetetrahydromethanopterin + Glycine + H2O (R09099, EC 2.1.2.1). Catalysed by glycine hydroxymethyltransferase: TIA2EST36_01835.
  2-Phospho-D-glycerate <=> 3-Phospho-D-glycerate (R01518, EC 5.4.2.11). Catalysed by 2,3-bisphosphoglycerate-dependent phosphoglycerate mutase: TIA2EST36_01810, TIA2EST36_04045.

[Compounds on the reference map, across all species]
CO2; Pyruvate; Acetyl-CoA; Acetate; Oxaloacetate; Glycine; Glyoxylate; Formate; L-Serine; Formaldehyde; Phosphoenolpyruvate; L-Tyrosine; D-Fructose 6-phosphate; Tetrahydrofolate; Glycerone phosphate; D-Glyceraldehyde 3-phosphate; Methanol; 5,10-Methylenetetrahydrofolate; (S)-Malate; Hydroxypyruvate; Glycerone; 3-Phospho-D-glycerate; D-Ribulose 5-phosphate; Methylamine; Acetyl phosphate; D-Xylulose 5-phosphate; CO; D-Glycerate; 2-Oxoadipate; D-Fructose 1,6-bisphosphate; Tyramine; Dimethylamine; Trimethylamine; Sulfoacetaldehyde; 2-Phospho-D-glycerate; Methanofuran; Coenzyme F420; Formylmethanofuran; O-Phospho-L-serine; S-Formylglutathione; N-Methyl-L-glutamate; Reduced coenzyme F420; Trimethylamine N-oxide; 5,6,7,8-Tetrahydromethanopterin; 5-Formyl-5,6,7,8-tetrahydromethanopterin; Methane; 3-Phosphonooxypyruvate; Coenzyme M; 2-(Methylthio)ethanesulfonate; 5,10-Methenyltetrahydromethanopterin; L-Malyl-CoA; 5,10-Methylenetetrahydromethanopterin; 5-Methyl-5,6,7,8-tetrahydromethanopterin; Coenzyme B; 5-Amino-6-(1-D-ribitylamino)uracil; Coenzyme M 7-mercaptoheptanoylthreonine-phosphate heterodisulfide; 3-Sulfopyruvate; D-arabino-Hex-3-ulose 6-phosphate; (2R)-O-Phospho-3-sulfolactate; (2R)-3-Sulfolactate; S-(Hydroxymethyl)glutathione; (R)-(Homo)2-citrate; 2-Oxopimelate; 2-Oxosuberate; 7-Oxoheptanoic acid; 7-Mercaptoheptanoic acid; 7-Mercaptoheptanoylthreonine; (-)-threo-Iso(homo)2-citrate; (R)-(Homo)3-citrate; (-)-threo-Iso(homo)3-citrate; 5-Methyl-H4SPT; Tetrahydrosarcinapterin; Coenzyme F420-3; Coenzyme F420-1; Coenzyme F420-0; 7,8-Didemethyl-8-hydroxy-5-deazariboflavin; (2S)-Lactyl-2-diphospho-5'-guanosine; (2S)-2-Phospholactate; cis-(Homo)2-aconitate; cis-(Homo)3-aconitate; gamma-Glutamyltyramine; (5-Formylfuran-3-yl)methyl phosphate; [5-(Aminomethyl)furan-3-yl]methyl phosphate; [5-(Aminomethyl)furan-3-yl]methyl diphosphate; (4-{4-[2-(gamma-L-Glutamylamino)ethyl]phenoxymethyl}furan-2-yl)methanamine; 5-Amino-5-(4-hydroxybenzyl)-6-(D-ribitylimino)-5,6-dihydrouracil; Dehydro coenzyme F420-0; Enolpyruvoyl-2-diphospho-5'-guanosine

[Modules complete in this genome]
  Serine biosynthesis, glycerate-3P => serine (M00020)

[Related pathways]
  Glycolysis / Gluconeogenesis; Pentose phosphate pathway; Glycine, serine and threonine metabolism; Lysine biosynthesis; Glyoxylate and dicarboxylate metabolism; Other carbon fixation pathways; Riboflavin metabolism; Folate biosynthesis; Nitrogen metabolism; Sulfur metabolism
